# Photosynthesis > photophosphorylation > ATP synthase complex

Organism: Pisum sativum
Source: MapMan bin assignment (PLAZA 5.0)

Photosynthesis > photophosphorylation > ATP synthase complex > membrane CF0 subcomplex (22):
- Psat0s1586g0080
- Psat0s1586g0120
- Psat0s2288g0040
- Psat0s2288g0080
- Psat0s2754g0040
- Psat0s2754g0200
- Psat0s2754g0240
- Psat0s2961g0080
- Psat0s3650g0160
- Psat0s5083g0040
- Psat1g003840
- Psat1g003880
- Psat1g099200
- Psat2g007880
- Psat2g044440
- Psat5g134680
- Psat5g134720
- Psat6g219360
- Psat6g219400
- Psat7g033680
- Psat7g033720
- Psat7g038960

Photosynthesis > photophosphorylation > ATP synthase complex > peripheral CF1 subcomplex (6):
- Psat0s2754g0200
- Psat1g003840
- Psat3g207840
- Psat4g066200
- Psat5g178400
- Psat6g219360

Photosynthesis > photophosphorylation > ATP synthase complex > assembly (3):
Psat1g069960 Psat7g139960 Psat7g165360

Identifier: 1.1.9
Parent bin: Photosynthesis > photophosphorylation
Child terms with annotated genes: Photosynthesis > photophosphorylation > ATP synthase complex > membrane CF0 subcomplex (22); Photosynthesis > photophosphorylation > ATP synthase complex > peripheral CF1 subcomplex (6); Photosynthesis > photophosphorylation > ATP synthase complex > assembly (3)
